# Cell division > DNA replication > maturation > DNA ligase (LIG1)

Organism: Arabidopsis thaliana
Source: MapMan bin assignment (MapMan store resource 532)

Genes assigned to this bin (2):
- AT1G49250 (ATP-dependent DNA ligase)
- LIG1 (DNA ligase 1)

Identifier: 13.1.4.3
Parent bin: Cell division > DNA replication > maturation
